Glycine cleavage in Aquihabitans G128

Genome GCF_019048865.1 (Actinomycetota); 5 of 5 orthologous groups present.

- GcvP1, Glycine cleavage system protein P (pyridoxal-binding), N-terminal domain (COG0403; EC 1.4.4.2): KSP35_RS03940 (WP_216999106.1, 963 aa)
- GcvP2, Glycine cleavage system protein P (pyridoxal-binding), C-terminal domain (COG1003; EC 1.4.4.2): KSP35_RS03940 (WP_216999106.1, 963 aa)
- GcvT, Glycine cleavage system protein T (aminomethyltransferase) (COG0404; EC 2.1.2.10): KSP35_RS03950 (WP_216999110.1, 358 aa)
- GcvH, Glycine cleavage system protein H (lipoate-binding) (COG0509): KSP35_RS03990 (WP_216999123.1, 126 aa)
- Lpd, Dihydrolipoyl dehydrogenase (COG1249; EC 1.8.1.4): KSP35_RS00305 (WP_216998266.1, 472 aa), KSP35_RS05145 (WP_216999541.1, 468 aa), KSP35_RS09245 (WP_217001151.1, 679 aa), KSP35_RS23805 (WP_254126918.1, 278 aa)
